MapMan bin: Coenzyme metabolism > iron-sulfur cluster assembly machinery > plastidial SUF system > transfer phase > scaffold protein (HCF101)
Species: Setaria viridis
Database: MapMan bin assignment (PLAZA 5.0)
Identifier: 7.11.1.2.3
Parent bin: Coenzyme metabolism > iron-sulfur cluster assembly machinery > plastidial SUF system > transfer phase

Genes assigned to this bin (1):
- LOC117858724 (fe-S cluster assembly factor HCF101, chloroplastic)
